Glycine Biosynthesis (SMP0390381)

Organism: Escherichia coli (strain K12 / MC4100 / BW2952)
Category: Metabolite Pathway / Metabolic
Propagated by homology from SMP0000828

Summary:
Glycine biosynthesis is dependent on L-serine. L-serine is enters the cell through transporters (serine / threonine:H+ symporter TdcC, serine/threonine: Na symporter , serine:H+ symporter SdaC) and then proceeds through reversible reaction with a tetrahydrofolic acid through a serine hydroxymethyltransferase enzyme in order to produce glycine, 5,10-methylene tetrahydrofolate and water. 5,10-methylene tetrahydrofolate is a major source of one-carbon units used in other metabolic pathways.

Genes in the diagram:
dctA, gpmA, tdcC, gcvP

Compounds and other labels in the diagram:
5,10-Methylene-THF; Glycine; Hydrogen Ion; L-Serine; Sodium; Tetrahydrofolic acid; Water